A KEGG organism pathway
Organism: Borrelia chilensis (Prokaryotes > Bacteria > Spirochaetota > Borreliella)
Projected from a reference pathway through KEGG orthologs, so not all of it need apply to this organism.

Reactions
Glycine <=> L-Serine. 5,10-Methylenetetrahydrofolate + Glycine + H2O <=> Tetrahydrofolate + L-Serine (R00945, EC 2.1.2.1). Catalysed by glycine hydroxymethyltransferase: glyA (OY14_02980).
2-Phospho-D-glycerate <=> 3-Phospho-D-glycerate (R01518, EC 5.4.2.11). Catalysed by 2,3-bisphosphoglycerate-dependent phosphoglycerate mutase: gpmA (OY14_03295).

Name of this pathway: Glycine, serine and threonine metabolism - Borrelia chilensis
KEGG pathway bchi00260
Class: Metabolism > Amino acid metabolism

Serine is derived from 3-phospho-D-glycerate, an intermediate of glycolysis, and glycine is derived from serine. Threonine is an essential amino acid, which animals cannot synthesize. In bacteria and plants, threonine is derived from aspartate.
